EMBL GEMs Stenotrophomonas acidaminiphila ZAC14D2 NAIMI4 2: Membrane Lipid Metabolism
Organism: Stenotrophomonas acidaminiphila ZAC14D2 NAIMI4 2
53 reactions and 27 genes.
The model file names no subsystems; reactions are grouped by the subsystem or pathway that their identifiers have in BiGG, VMH, KEGG or MetaCyc, so a group may be only a fragment of its pathway.

1. Acyl-CoA dehydrogenase (butanoyl-CoA) (ACOAD1f), EC 1.3.99.3
   Butanoyl-CoA + Flavin adenine dinucleotide oxidized ⇌ Crotonoyl-CoA + Flavin adenine dinucleotide reduced  (cytosol)
   Genes: WP_054664945.1 or WP_054666533.1 or WP_054667109.1 or WP_082393915.1

2. 3-hydroxyacyl-CoA dehydratase (3-hydroxybutanoyl-CoA) (ECOAH1), EC 4.2.1.55
   (S)-3-Hydroxybutanoyl-CoA ⇌ Crotonoyl-CoA + H2O  (cytosol)
   Genes: WP_054665956.1 or WP_054666759.1 or WP_054668626.1

3. Acyl-CoA dehydrogenase (hexanoyl-CoA) (ACOAD2f), EC 1.3.99.3
   Flavin adenine dinucleotide oxidized + Hexanoyl-CoA (n-C6:0CoA) ⇌ Flavin adenine dinucleotide reduced + Trans-Hex-2-enoyl-CoA  (cytosol)
   Genes: WP_054664945.1 or WP_054666533.1 or WP_054667109.1 or WP_082393915.1

4. 3-hydroxyacyl-CoA dehydratase (3-hydroxyhexanoyl-CoA) (ECOAH2), EC 4.2.1.74
   (S)-3-Hydroxyhexanoyl-CoA ⇌ H2O + Trans-Hex-2-enoyl-CoA  (cytosol)
   Genes: WP_054665956.1 or WP_054666759.1 or WP_054668626.1

5. Acyl-CoA dehydrogenase (octanoyl-CoA) (ACOAD3f), EC 1.3.99.3
   Flavin adenine dinucleotide oxidized + Octanoyl-CoA (n-C8:0CoA) ⇌ Flavin adenine dinucleotide reduced + Trans-Oct-2-enoyl-CoA  (cytosol)
   Genes: WP_054664945.1 or WP_054666533.1 or WP_054667109.1 or WP_082393915.1

6. 3-hydroxyacyl-CoA dehydratase (3-hydroxyoctanoyl-CoA) (ECOAH3), EC 4.2.1.74
   (S)-3-Hydroxyoctanoyl-CoA ⇌ H2O + Trans-Oct-2-enoyl-CoA  (cytosol)
   Genes: WP_054665956.1 or WP_054666759.1 or WP_054668626.1

7. Acyl-CoA dehydrogenase (dodecanoyl-CoA) (ACOAD5f), EC 1.3.99.3
   Dodecanoyl-CoA (n-C12:0CoA) + Flavin adenine dinucleotide oxidized → Trans-Dodec-2-enoyl-CoA + Flavin adenine dinucleotide reduced  (cytosol)
   Genes: WP_054664945.1 or WP_054666533.1 or WP_054667109.1 or WP_082393915.1

8. 3-hydroxyacyl-CoA dehydratase (3-hydroxydodecanoyl-CoA) (ECOAH5), EC 4.2.1.74
   (S)-3-Hydroxydodecanoyl-CoA ⇌ Trans-Dodec-2-enoyl-CoA + H2O  (cytosol)
   Genes: WP_054665956.1 or WP_054666759.1 or WP_054668626.1

9. Acyl-CoA dehydrogenase (tetradecanoyl-CoA) (ACOAD6f), EC 1.3.99.3
   Flavin adenine dinucleotide oxidized + Tetradecanoyl-CoA (n-C14:0CoA) ⇌ Flavin adenine dinucleotide reduced + Trans-Tetradec-2-enoyl-CoA  (cytosol)
   Genes: WP_054664945.1 or WP_054666533.1 or WP_054667109.1 or WP_082393915.1

10. 3-cis-2-trans-enoyl-CoA isomerase (CTECOAI6), EC 5.3.3.8
   Tetradecenoyl-CoA (n-C14:1CoA) ⇌ Trans-Tetradec-2-enoyl-CoA  (cytosol)
   Genes: WP_054665909.1 or WP_054666759.1 or WP_054668626.1

11. 3-hydroxyacyl-CoA dehydratase (3-hydroxytetradecanoyl-CoA) (ECOAH6), EC 4.2.1.74
   (S)-3-Hydroxytetradecanoyl-CoA ⇌ H2O + Trans-Tetradec-2-enoyl-CoA  (cytosol)
   Genes: WP_054665956.1 or WP_054666759.1 or WP_054668626.1

12. Acyl-CoA dehydrogenase (octadecanoyl-CoA) (ACOAD8f)
   Flavin adenine dinucleotide oxidized + Stearoyl-CoA (n-C18:0CoA) ⇌ Flavin adenine dinucleotide reduced + Trans-Octadec-2-enoyl-CoA  (cytosol)
   Genes: WP_054664945.1 or WP_054666533.1 or WP_054667109.1 or WP_082393915.1

13. 3-cis-2-trans-enoyl-CoA isomerase (CTECOAI8), EC 5.3.3.8
   Octadecenoyl-CoA (n-C18:1CoA) ⇌ Trans-Octadec-2-enoyl-CoA  (cytosol)
   Genes: WP_054665909.1 or WP_054666759.1 or WP_054668626.1

14. 3-hydroxyacyl-CoA dehydratase (3-hydroxyoctadecanoyl-CoA) (ECOAH8), EC 4.2.1.134
   (S)-3-Hydroxyoctadecanoyl-CoA ⇌ H2O + Trans-Octadec-2-enoyl-CoA  (cytosol)
   Genes: WP_054666759.1 or WP_054668626.1

15. 3-cis-2-trans-enoyl-CoA isomerase (CTECOAI7), EC 5.3.3.8
   Hexadecenoyl-CoA (n-C16:1CoA) ⇌ Trans-Hexadec-2-enoyl-CoA  (cytosol)
   Genes: WP_054665909.1 or WP_054666759.1 or WP_054668626.1

16. Acyl-CoA dehydrogenase (hexadecanoyl-CoA) (ACOAD7f), EC 1.3.99.3
   Flavin adenine dinucleotide oxidized + Palmitoyl-CoA (n-C16:0CoA) ⇌ Flavin adenine dinucleotide reduced + Trans-Hexadec-2-enoyl-CoA  (cytosol)
   Genes: WP_054664945.1 or WP_054666533.1 or WP_054667109.1 or WP_082393915.1

17. 3-hydroxyacyl-CoA dehydratase (3-hydroxyhexadecanoyl-CoA) (ECOAH7), EC 4.2.1.74
   (S)-3-Hydroxyhexadecanoyl-CoA ⇌ H2O + Trans-Hexadec-2-enoyl-CoA  (cytosol)
   Genes: WP_054665956.1 or WP_054666759.1 or WP_054668626.1

18. Acetyl-CoA C-acetyltransferase (ACACT1r), EC 2.3.1.9
   2 Acetyl-CoA ⇌ Acetoacetyl-CoA + Coenzyme A  (cytosol)
   Genes: F0P95_RS04275 [WP_054662227_1] or WP_054666272.1

19. 3-hydroxyacyl-CoA dehydrogenase (acetoacetyl-CoA) (HACD1), EC 1.1.1.35
   Acetoacetyl-CoA + H+ + Nicotinamide adenine dinucleotide - reduced ⇌ (S)-3-Hydroxybutanoyl-CoA + Nicotinamide adenine dinucleotide  (cytosol)
   Genes: WP_054668626.1 or WP_082393750.1

20. 3-hydroxyacyl-CoA dehydrogenase (acetoacetyl-CoA) (HACD1i), EC 1.1.1.35
   (S)-3-Hydroxybutanoyl-CoA + Nicotinamide adenine dinucleotide → Acetoacetyl-CoA + H+ + Nicotinamide adenine dinucleotide - reduced  (cytosol)
   Genes: WP_054665909.1 or WP_054665956.1 or WP_054666018.1 or WP_054668626.1

21. 3-ketoacyl-CoA thiolase (KAT1), EC 2.3.1.9
   Acetoacetyl-CoA + Coenzyme A → 2 Acetyl-CoA  (cytosol)
   Genes: F0P95_RS04275 [WP_054662227_1] or WP_054664411.1

22. Acetyl-CoA C-acyltransferase (butanoyl-CoA) (r) (ACACT2r), EC 2.3.1.9
   Acetyl-CoA + Butanoyl-CoA ⇌ 3-Oxohexanoyl-CoA + Coenzyme A  (cytosol)
   Genes: F0P95_RS04275 [WP_054662227_1] or WP_054666272.1

23. 3-hydroxyacyl-CoA dehydrogenase (3-oxohexanoyl-CoA) (HACD2), EC 1.1.1.35
   3-Oxohexanoyl-CoA + H+ + Nicotinamide adenine dinucleotide - reduced ⇌ (S)-3-Hydroxyhexanoyl-CoA + Nicotinamide adenine dinucleotide  (cytosol)
   Genes: WP_054666270.1 or WP_054668626.1 or WP_082393750.1

24. 3-hydroxyacyl-CoA dehydrogenase (3-oxohexanoyl-CoA) (HACD2i), EC 1.1.1.35
   (S)-3-Hydroxyhexanoyl-CoA + Nicotinamide adenine dinucleotide → 3-Oxohexanoyl-CoA + H+ + Nicotinamide adenine dinucleotide - reduced  (cytosol)
   Genes: WP_054665909.1 or WP_054666018.1 or WP_054668626.1

25. Acetyl-CoA C-acyltransferase (hexanoyl-CoA) (r) (ACACT3r), EC 2.3.1.9
   Acetyl-CoA + Hexanoyl-CoA (n-C6:0CoA) ⇌ 3-Oxooctanoyl-CoA + Coenzyme A  (cytosol)
   Genes: F0P95_RS04275 [WP_054662227_1] or WP_054666272.1

26. 3-hydroxyacyl-CoA dehydrogenase (3-oxooctanoyl-CoA) (HACD3), EC 1.1.1.35
   3-Oxooctanoyl-CoA + H+ + Nicotinamide adenine dinucleotide - reduced ⇌ (S)-3-Hydroxyoctanoyl-CoA + Nicotinamide adenine dinucleotide  (cytosol)
   Genes: WP_054666270.1 or WP_054668626.1 or WP_082393750.1

27. 3-hydroxyacyl-CoA dehydrogenase (3-oxooctanoyl-CoA) (HACD3i), EC 1.1.1.35
   (S)-3-Hydroxyoctanoyl-CoA + Nicotinamide adenine dinucleotide → 3-Oxooctanoyl-CoA + H+ + Nicotinamide adenine dinucleotide - reduced  (cytosol)
   Genes: WP_054665909.1 or WP_054666018.1 or WP_054668626.1

28. Acetyl-CoA C-acyltransferase (octanoyl-CoA) (r) (ACACT4r), EC 2.3.1.9
   Acetyl-CoA + Octanoyl-CoA (n-C8:0CoA) ⇌ 3-Oxodecanoyl-CoA + Coenzyme A  (cytosol)
   Genes: F0P95_RS04275 [WP_054662227_1] or WP_054666272.1

29. 3-hydroxyacyl-CoA dehydrogenase (3-oxodecanoyl-CoA) (HACD4), EC 1.1.1.35
   3-Oxodecanoyl-CoA + H+ + Nicotinamide adenine dinucleotide - reduced ⇌ (S)-3-Hydroxydecanoyl-CoA + Nicotinamide adenine dinucleotide  (cytosol)
   Genes: WP_054666270.1 or WP_054668626.1 or WP_082393750.1

30. 3-hydroxyacyl-CoA dehydratase (3-hydroxydecanoyl-CoA) (ECOAH4), EC 4.2.1.74
   (S)-3-Hydroxydecanoyl-CoA ⇌ Trans-Dec-2-enoyl-CoA + H2O  (cytosol)
   Genes: WP_054665956.1 or WP_054666759.1 or WP_054668626.1

31. Acyl-CoA dehydrogenase (decanoyl-CoA) (ACOAD4f), EC 1.3.99.3
   Decanoyl-CoA (n-C10:0CoA) + Flavin adenine dinucleotide oxidized ⇌ Trans-Dec-2-enoyl-CoA + Flavin adenine dinucleotide reduced  (cytosol)
   Genes: WP_054664945.1 or WP_054666533.1 or WP_054667109.1 or WP_082393915.1

32. 3-hydroxyacyl-CoA dehydrogenase (3-oxodecanoyl-CoA) (HACD4i), EC 1.1.1.35
   (S)-3-Hydroxydecanoyl-CoA + Nicotinamide adenine dinucleotide → 3-Oxodecanoyl-CoA + H+ + Nicotinamide adenine dinucleotide - reduced  (cytosol)
   Genes: WP_054665909.1 or WP_054666018.1 or WP_054668626.1

33. Acetyl-CoA C-acyltransferase (dodecanoyl-CoA) (r) (ACACT6r), EC 2.3.1.9
   Acetyl-CoA + Dodecanoyl-CoA (n-C12:0CoA) ⇌ 3-Oxotetradecanoyl-CoA + Coenzyme A  (cytosol)
   Genes: F0P95_RS04275 [WP_054662227_1] or WP_054666272.1

34. 3-hydroxyacyl-CoA dehydrogenase (3-oxotetradecanoyl-CoA) (HACD6), EC 1.1.1.35
   3-Oxotetradecanoyl-CoA + H+ + Nicotinamide adenine dinucleotide - reduced ⇌ (S)-3-Hydroxytetradecanoyl-CoA + Nicotinamide adenine dinucleotide  (cytosol)
   Genes: WP_054666270.1 or WP_054668626.1 or WP_082393750.1

35. 3-hydroxyacyl-CoA dehydrogenase (3-oxotetradecanoyl-CoA) (HACD6i), EC 1.1.1.35
   (S)-3-Hydroxytetradecanoyl-CoA + Nicotinamide adenine dinucleotide → 3-Oxotetradecanoyl-CoA + H+ + Nicotinamide adenine dinucleotide - reduced  (cytosol)
   Genes: WP_054665909.1 or WP_054666018.1 or WP_054668626.1

36. Acetyl-CoA C-acyltransferase (tetradecanoyl-CoA) (r) (ACACT7r), EC 2.3.1.9
   Acetyl-CoA + Tetradecanoyl-CoA (n-C14:0CoA) ⇌ 3-Oxohexadecanoyl-CoA + Coenzyme A  (cytosol)
   Genes: F0P95_RS04275 [WP_054662227_1] or WP_054666272.1

37. 3-hydroxyacyl-CoA dehydrogenase (3-oxohexadecanoyl-CoA) (HACD7), EC 1.1.1.35
   3-Oxohexadecanoyl-CoA + H+ + Nicotinamide adenine dinucleotide - reduced ⇌ (S)-3-Hydroxyhexadecanoyl-CoA + Nicotinamide adenine dinucleotide  (cytosol)
   Genes: WP_054666270.1 or WP_054668626.1 or WP_082393750.1

38. 3-hydroxyacyl-CoA dehydrogenase (3-oxohexadecanoyl-CoA) (HACD7i), EC 1.1.1.35
   (S)-3-Hydroxyhexadecanoyl-CoA + Nicotinamide adenine dinucleotide → 3-Oxohexadecanoyl-CoA + H+ + Nicotinamide adenine dinucleotide - reduced  (cytosol)
   Genes: WP_054665909.1 or WP_054666018.1 or WP_054668626.1

39. Acetyl-CoA acyltransferase (hexadecanoyl-CoA), (r) (ACACT8r)
   3-Oxooctadecanoyl-CoA + Coenzyme A ⇌ Acetyl-CoA + Palmitoyl-CoA (n-C16:0CoA)  (cytosol)
   Genes: F0P95_RS04275 [WP_054662227_1]

40. Acetyl-CoA carboxylase (ACCOAC), EC 6.4.1.2
   Acetyl-CoA + ATP + Bicarbonate → ADP + H+ + Malonyl-CoA + Phosphate  (cytosol)
   Genes: WP_054664832.1 and F0P95_RS14635 [WP_054666848_1] and WP_054667750.1 and WP_054667752.1

41. Malonyl-CoA-ACP transacylase (MCOATA), EC 2.3.1.86
   Acyl carrier protein + Malonyl-CoA ⇌ Coenzyme A + Malonyl-[acyl-carrier protein]  (cytosol)
   Genes: WP_054663675.1 or (acpP [WP_005415509_1] and WP_054663675.1)

42. Beta-ketoacyl-ACP synthase (KAS14), EC 2.3.1.86
   Acetyl-ACP + H+ + Malonyl-[acyl-carrier protein] → Acyl carrier protein + Acetoacetyl-ACP + CO2  (cytosol)
   Genes: WP_054662611.1 or WP_054663680.1 or F0P95_RS02460 [WP_054668221_1] or WP_054668822.1

43. Acetyl-CoA ACP transacylase (ACOATA), EC 2.3.1.86
   Acyl carrier protein + Acetyl-CoA ⇌ Acetyl-ACP + Coenzyme A  (cytosol)
   Genes: WP_054662611.1 or WP_054663669.1 or WP_054663680.1 or F0P95_RS02460 [WP_054668221_1] or WP_054668822.1 or (acpP [WP_005415509_1] and WP_054663669.1)

44. Beta-ketoacyl-ACP synthase (2) (KAS15), EC 2.3.1.180
   Acetyl-CoA + H+ + Malonyl-[acyl-carrier protein] → Acetoacetyl-ACP + CO2 + Coenzyme A  (cytosol)
   Genes: WP_054663669.1 or WP_054663680.1 or F0P95_RS02460 [WP_054668221_1] or WP_054668822.1

45. 3-hydroxy-myristoyl-ACP synthesis (KAS16)
   Dodecanoyl-ACP (n-C12:0ACP) + 2 H+ + Malonyl-[acyl-carrier protein] + Nicotinamide adenine dinucleotide phosphate - reduced → (R)-3-Hydroxytetradecanoyl-[acyl-carrier protein] + Acyl carrier protein + CO2 + Nicotinamide adenine dinucleotide phosphate  (cytosol)
   Genes: (WP_054662611.1 and WP_054663678.1) or (WP_054663678.1 and WP_054663680.1)

46. Malonyl-ACP decarboxylase (MACPD), EC 4.1.1.87
   H+ + Malonyl-[acyl-carrier protein] → Acetyl-ACP + CO2  (cytosol)
   Genes: WP_054662611.1 or WP_054663680.1 or F0P95_RS02460 [WP_054668221_1] or WP_054668822.1

47. Acetyl-CoA C-acyltransferase (decanoyl-CoA) (r) (ACACT5r), EC 2.3.1.9
   3-Oxododecanoyl-CoA + Coenzyme A → Acetyl-CoA + Decanoyl-CoA (n-C10:0CoA)  (cytosol)
   Genes: F0P95_RS04275 [WP_054662227_1] or WP_054666272.1

48. CDP-Diacylglycerol pyrophostatase (Ecoli) (CDAPPA_EC)
   H2O + 0.02 CDPdiacylglycerol (E coli) → CMP + 2 H+ + 0.02 Phosphatidate (E.coli)  (cytosol)

49. CDP-Diacylglycerol synthetase (Ecoli) (DASYN_EC)
   CTP + H+ + 0.02 Phosphatidate (E.coli) ⇌ Diphosphate + 0.02 CDPdiacylglycerol (E coli)  (cytosol)
   Genes: WP_054666828.1

50. 3-hydroxyacyl-CoA dehydrogenase (3-oxododecanoyl-CoA) (HACD5), EC 1.1.1.35
   3-Oxododecanoyl-CoA + H+ + Nicotinamide adenine dinucleotide - reduced ⇌ (S)-3-Hydroxydodecanoyl-CoA + Nicotinamide adenine dinucleotide  (cytosol)
   Genes: WP_054666270.1 or WP_054668626.1 or WP_082393750.1

51. 3-hydroxyacyl-CoA dehydrogenase (3-oxododecanoyl-CoA) (HACD5i), EC 1.1.1.35
   (S)-3-Hydroxydodecanoyl-CoA + Nicotinamide adenine dinucleotide → 3-Oxododecanoyl-CoA + H+ + Nicotinamide adenine dinucleotide - reduced  (cytosol)
   Genes: WP_054665909.1 or WP_054666018.1 or WP_054668626.1

52. 3-hydroxyacyl-CoA dehydrogenase (3-oxooctadecanoyl-CoA), peroxisomal (HACD8), EC 1.1.1.35
   3-Oxooctadecanoyl-CoA + H+ + Nicotinamide adenine dinucleotide - reduced ⇌ (S)-3-Hydroxyoctadecanoyl-CoA + Nicotinamide adenine dinucleotide  (cytosol)
   Genes: WP_054668626.1 or WP_082393750.1

53. 3-hydroxyacyl-CoA dehydrogenase (3-oxooctadecanoyl-CoA) (HACD8i), EC 1.1.1.35
   (S)-3-Hydroxyoctadecanoyl-CoA + Nicotinamide adenine dinucleotide → 3-Oxooctadecanoyl-CoA + H+ + Nicotinamide adenine dinucleotide - reduced  (cytosol)
   Genes: WP_054665909.1 or WP_054668626.1